Pectin degradation in Flavobacterium akiainvivens

Class: Glycan metabolism. Proteins placed by automatic annotation (unreviewed entries).

Sub-pathway: 2-dehydro-3-deoxy-D-gluconate from pectin
Step 4 of 5: 5-dehydro-4-deoxy-D-glucuronate isomerase (EC 5.3.1.17). Genes: kduI (AM493_06095, A0A0M9VHJ8)
  5-dehydro-4-deoxy-D-glucuronate = 3-deoxy-D-glycero-2,5-hexodiulosonate [RHEA:23896]
